Ribosome 30S subunit in Cognatishimia activa ECT2AJA-044

Genome GCF_017798205.1 (Alphaproteobacteria); 20 of 21 orthologous groups present.

- RpsA, Ribosomal protein S1 (COG0539): HZ995_RS10995 (WP_209355698.1, 558 aa)
- RpsB, Ribosomal protein S2 (COG0052): HZ995_RS14345 (WP_209356344.1, 260 aa)
- RpsC, Ribosomal protein S3 (COG0092): HZ995_RS09320 (WP_209355396.1, 236 aa)
- RpsD, Ribosomal protein S4 or related protein (COG0522): HZ995_RS03135 (WP_209357228.1, 206 aa)
- RpsE, Ribosomal protein S5 (COG0098): HZ995_RS09390 (WP_209355409.1, 187 aa)
- RpsF, Ribosomal protein S6 (COG0360): HZ995_RS12935 (WP_209356070.1, 118 aa)
- RpsG, Ribosomal protein S7 (COG0049): HZ995_RS09250 (WP_209355384.1, 156 aa)
- RpsH, Ribosomal protein S8 (COG0096): HZ995_RS09375 (WP_209355406.1, 130 aa)
- RpsI, Ribosomal protein S9 (COG0103): HZ995_RS15165 (WP_209356489.1, 161 aa)
- RpsJ, Ribosomal protein S10 (COG0051): HZ995_RS09270 (WP_209355388.1, 102 aa)
- RpsK, Ribosomal protein S11 (COG0100): HZ995_RS09470 (WP_209355423.1, 129 aa)
- RpsL, Ribosomal protein S12 (COG0048): HZ995_RS09245 (WP_054000841.1, 123 aa)
- RpsM, Ribosomal protein S13 (COG0099): HZ995_RS09465 (WP_209355422.1, 122 aa)
- RpsN, Ribosomal protein S14 (COG0199): HZ995_RS09370 (WP_209355405.1, 101 aa)
- RpsO, Ribosomal protein S15P/S13E (COG0184): HZ995_RS07455 (WP_209358031.1, 89 aa)
- RpsP, Ribosomal protein S16 (COG0228): HZ995_RS08545 (WP_209355259.1, 129 aa)
- RpsQ, Ribosomal protein S17 (COG0186): HZ995_RS09350 (WP_209355402.1, 76 aa)
- RpsR, Ribosomal protein S18 (COG0238): HZ995_RS12930 (WP_009805008.1, 75 aa)
- RpsS, Ribosomal protein S19 (COG0185): HZ995_RS09310 (WP_072791845.1, 92 aa)
- RpsT, Ribosomal protein S20 (COG0268): HZ995_RS07635 (WP_209358063.1, 87 aa)
Not found in this genome: RpsU (COG0828)
